MapMan bin: Cell cycle organisation > cytokinesis > cell-plate formation > SNARE cell-plate vesicle fusion complex > Qb-SNARE component NPSN11
Species: Oryza sativa ssp. indica
Database: MapMan bin assignment (PLAZA 5.0)
Identifier: 13.4.2.3.2
Parent bin: Cell cycle organisation > cytokinesis > cell-plate formation > SNARE cell-plate vesicle fusion complex

Genes assigned to this bin (1):
- OsR498G0613303400.01
